CMP-3-deoxy-D-manno-octulosonate biosynthesis in Modicisalibacter ilicicola DSM 19980

Class: Nucleotide-sugar biosynthesis. Proteins placed by automatic annotation (unreviewed entries).

Sub-pathway: CMP-3-deoxy-D-manno-octulosonate from 3-deoxy-D-manno-octulosonate and CTP
Step 1 of 1: 3-deoxy-manno-octulosonate cytidylyltransferase (EC 2.7.7.38). Genes: kdsB (SAMN02745148_02884, A0A1M5CBV5)
  3-deoxy-alpha-D-manno-oct-2-ulosonate + CTP = CMP-3-deoxy-beta-D-manno-octulosonate + diphosphate [RHEA:23448]
